Organism: Cynara cardunculus var. scolymus

Inferred computationally, by protein orthology, from the curated rice pathway; names of forms and residue numbers follow that pathway's proteins.

Steps, following the curated links (steps without a link are placed after those that make their inputs):

Step 1. O2+L-aspartate->H2O2+iminoaspartate
Inputs: L-Asp [cytosol] + O2 [cytosol]
Outputs: iminoaspartate [cytoplasm] + H2O2 [cytosol]
Catalysed by: Ccrd_018750 [cytosol], oxidoreductase activity, acting on the CH-NH2 group of donors, oxygen as acceptor (EC 1.4.3)
Where:
  L-Asp = L-aspartate(1-)
  iminoaspartate = iminoaspartic acid
Followed by: step 2

Step 2. iminoaspartate+dihydroxy-acetone-phosphate->quinolinate+H2O+phosphate
Inputs: iminoaspartate [cytoplasm] + DHAP [cytosol]
Outputs: 2 H2O [cytosol] + Pi [cytosol] + QUIN [cytosol]
Catalysed by: Ccrd_015378 [cytosol], quinolinate synthetase A activity
Where:
  DHAP = glycerone phosphate(2-)
  QUIN = quinolinate(2-)
Followed by: step 3

Step 3. Nicotinate-nucleotide pyrophosphorylase (carboxylating)
Inputs: PRPP + QUIN
Outputs: CO2 + PPi + NAMN
Takes place in: cytosol
Catalysed by: Ccrd_001656, nicotinate-nucleotide diphosphorylase (carboxylating) activity (EC 2.4.2.19)
Where:
  PRPP = 5-O-phosphonato-alpha-D-ribofuranosyl diphosphate(5-)
  NAMN = nicotinate D-ribonucleotide(2-)

Step 4. NAD(+) synthetase (glutamine-hydrolysing)
Inputs: ATP + H2O + L-Gln + NAAD
Outputs: AMP + L-Glu + NAD+ + PPi
Takes place in: cytosol
Catalysed by: Ccrd_002638, NAD+ synthase (glutamine-hydrolyzing) activity (EC 6.3.5.1)
Where:
  L-Gln = L-glutamine zwitterion
  NAAD = deamido-NAD(2-)
  L-Glu = L-glutamate(1-)

Genes (4): Ccrd_001656, Ccrd_002638, Ccrd_015378, Ccrd_018750

Name of the pathway: NAD biosynthesis I (from aspartate)
Plant Reactome R-CCD-1119384

Part of: Cofactor biosyntheses